EMBL GEMs Rhodococcus corynebacterioides NBRC 14404: genome-scale metabolic model of Rhodococcus corynebacterioides NBRC 14404
Built automatically with CarveMe from the RefSeq genome (Machado et al. 2018, PMID 30192979).

The model has 1374 reactions, 978 metabolites and 809 genes. Metabolites by compartment: cytosol 731, periplasm 131, extracellular space 116.
The model file names no subsystems; reactions are grouped by the subsystem or pathway that their identifiers have in BiGG, VMH, KEGG or MetaCyc, so a group may be only a fragment of its pathway.

Subsystems (reactions, genes):
- Cofactor and Prosthetic Group Biosynthesis: 125, 110
- Transport, Inner Membrane: 117, 59
- Exchange and demand reactions: 116, 0
- Nucleotide Salvage Pathway: 94, 58
- Glycerophospholipid metabolism: 80, 18
- Transport: 80, 77
- Alternate Carbon Metabolism: 72, 61
- Cell Envelope Biosynthesis: 64, 39
- Membrane Lipid Metabolism: 46, 23
- Transport, Outer Membrane Porin: 38, 1
- Inorganic Ion Transport and Metabolism: 36, 19
- Transport, extracellular: 28, 23
- Arginine and proline metabolism: 23, 23
- Purine and Pyrimidine Biosynthesis: 22, 23
- Glycolysis / Gluconeogenesis: 22, 37
- Tyrosine, Tryptophan, and Phenylalanine Metabolism: 21, 21
- Valine, leucine, and isoleucine metabolism: 17, 17
- Methionine Metabolism: 16, 12
- Reactions with no subsystem: 16, 12
- Oxidative Phosphorylation: 16, 28
- Folate Metabolism: 16, 11
- Citric Acid Cycle: 13, 15
- Threonine and Lysine Metabolism: 13, 14
- Fatty Acid Metabolism: 11, 7
- Pentose phosphate pathway: 11, 9
- Pyruvate metabolism: 10, 13
- Histidine metabolism: 10, 12
- Glycine and Serine Metabolism: 10, 10
- Membrane Metabolism: 9, 1
- Redox Metabolism: 8, 12
- Phosphate and sulfur: 8, 1
- Anaplerotic Reactions: 8, 8
- Aromatic Compounds Degradation, B Ketoadipate pathway: 7, 7
- Cysteine Metabolism: 7, 10
- Alanine and Aspartate Metabolism: 7, 9
- Carbohydrates and related molecules: 7, 2
- Vitamins and Cofactor Biosynthesis: 6, 4
- Lysine metabolism: 6, 3
- Lipids: 5, 5
- Sulfur metabolism: 5, 4
- Butanoate metabolism: 4, 3
- Murein Recycling: 4, 2
- Nitrogen metabolism: 4, 4
- Methylglyoxal Metabolism: 4, 7
- Transport, Outer Membrane: 4, 0
- Aromatic Compound degradation: 4, 2
- Polyprenyl Metabolism: 4, 1
- Valine, leucine and isoleucine degradation: 4, 4
- Fatty acid activation: 4, 8
- Glutamate metabolism: 4, 5
- Fatty Acid Degradation: 3, 8
- Propanoate metabolism: 3, 9
- Nucleotide Metabolism: 3, 3
- TCA cycle: 3, 6
- Glycerolipid metabolism: 3, 5
- Pyrimidine metabolism: 3, 2
- Membrane bioenergetics: 3, 2
- Central Metabolism: 3, 6
- Glyoxylate and dicarboxylate metabolism: 3, 4
- Glyoxylate Metabolism: 3, 3
- Glycine, serine, alanine, and threonine metabolism: 3, 2
- Mannan Metabolism: 3, 1
- Murein Biosynthesis: 3, 4
- PHAs Metabolism: 2, 1
- Nucleotides and nucleic acids: 2, 0
- Purine synthesis: 2, 1
- Thiamine metabolism: 2, 1
- Glycine, serine and threonine metabolism: 2, 3
- Purine metabolism: 2, 1
- Folate biosynthesis: 2, 0
- Riboflavin metabolism: 2, 2
- Galactose metabolism: 2, 0
- Putative Transporters: 2, 2
- Channel-type facilitator: 2, 6
- Fructose and mannose metabolism: 2, 2
- Sugar Metabolism: 2, 2
- Biomass and maintenance functions: 2, 3
- Gluconeogenesis: 2, 4
- Respiration: 2, 2
- Cofactor Metabolism: 2, 2
- Benzoate degradation: 1, 1
- Urea cycle and metabolism of amino groups: 1, 1
- Aminosugars metabolism: 1, 1
- IMP Biosynthesis: 1, 3
- Ubiquinone Biosynthesis: 1, 1
- Starch metabolism: 1, 1
- Alternate Carbon and Nitrogen source, Amines and Polyamines Metabolism: 1, 2
- Other Amino Acid Metabolism: 1, 2
- UTP/CTP de novo Synthesis: 1, 1
- Fatty acid synthesis: 1, 0
- Methane metabolism: 1, 2
- Wood Ljungadhl Pathway: 1, 2
- One carbon pool by folate: 1, 1
- Glycogen Metabolism: 1, 1
- Glutathione metabolism: 1, 2
- Tyrosine metabolism: 1, 1
- Terpenoid backbone biosynthesis: 1, 1
- Citrate cycle (TCA cycle): 1, 1
- Starch and sucrose metabolism: 1, 2
- Inositol phosphate metabolism: 1, 1
- 1 2 Propanediol Catabolism: 1, 1
- Inositol Metabolism: 1, 2
- Nicotinate and nicotinamide metabolism: 1, 1
- Other: 1, 0
- NAD Metabolism: 1, 0
- Amino Acid Metabolism: 1, 2
- Photorespiration/Glyoxylate Degredation: 1, 0
- CoA Biosynthesis: 1, 1
- Vitamin B6 metabolism: 1, 1
- Pyridoxine Metabolism: 1, 1
- Nucleotides: 1, 2
- Secondary transporters: 1, 0
- Oxidoreduction of electron transfer metabolites: 1, 1
- Cofactor and Prosthetic Group Metabolism: 1, 3
- Tryptophan metabolism: 1, 2

Biomass reaction Biomass reaction: 0.000215957 10-Formyltetrahydrofolate + 0.497466 L-Alanine + 0.000215957 S-Adenosyl-L-methionine + 0.286451 L-Arginine + 0.233442 L-Asparagine + 0.233442 L-Aspartate + 52.4155 ATP + 0.00504062 Calcium + 0.00504062 Chloride + 0.000557809 Coenzyme A + 9.68419e-05 Co2+ + 0.129292 CTP + 0.000686609 Cu2+ + 0.0886878 L-Cysteine + 0.0253397 DATP + 0.0261638 DCTP + 0.0261638 DGTP + 0.0253397 DTTP + 0.000215957 Flavin adenine dinucleotide oxidized + 0.00650293 Fe2+ + 0.00756142 Fe3+ + 0.254849 L-Glutamine + 0.254849 L-Glutamate + 0.59329 Glycine + 0.208303 GTP + 47.0666 H2O + 0.0917461 L-Histidine + 0.281354 L-Isoleucine + 0.189029 Potassium + 0.436303 L-Leucine + 0.332324 L-Lysine + 0.148832 L-Methionine + 0.00840103 Magnesium + 0.000215957 5,10-Methylenetetrahydrofolate + 0.000669178 Mn2+ + 9.68419e-05 Menaquinol 8 + 0.00177318 Nicotinamide adenine dinucleotide + 0.000432883 Nicotinamide adenine dinucleotide phosphate + 0.179414 L-Phenylalanine + 0.214074 L-Proline + 0.000215957 Pyridoxal 5'-phosphate + 0.000215957 Riboflavin + 0.208977 L-Serine + 0.004201 Sulfate + 0.000215957 5,6,7,8-Tetrahydrofolate + 0.000215957 Thiamine diphosphate + 0.245675 L-Threonine + 0.0550478 L-Tryptophan + 0.133541 L-Tyrosine + 0.0968419 Undecaprenyl-diphospho-N-acetylmuramoyl-(N-acetylglucosamine)-L-ala-D-glu-meso-2,6-diaminopimeloyl-D-ala-D-ala + 0.139553 UTP + 0.409798 L-Valine + 0.000330231 Zinc => 52.2462 ADP + 52.2462 H+ + 52.242 Phosphate + 0.749462 Diphosphate